Organism: Streptomyces griseoflavus Tu4000. Proteins placed by automatic annotation (unreviewed entries).

Sub-pathway: D-glyceraldehyde 3-phosphate and beta-D-fructose 6-phosphate from D-ribose 5-phosphate and D-xylulose 5-phosphate (non-oxidative stage)
Step 2 of 3: transaldolase (EC 2.2.1.2). Genes: tal (SSRG_04796, D9XQA9)
  D-sedoheptulose 7-phosphate + D-glyceraldehyde 3-phosphate = D-erythrose 4-phosphate + beta-D-fructose 6-phosphate [RHEA:17053]

Sub-pathway: D-ribulose 5-phosphate from D-glucose 6-phosphate (oxidative stage)
Step 1 of 3: glucose-6-phosphate dehydrogenase (NADP(+)) (EC 1.1.1.49); glucose-6-phosphate dehydrogenase [NAD(P)(+)] (EC 1.1.1.363). Genes: zwf (SSRG_04795, D9XQA8), zwf (SSRG_00698, D9Y0V7)
  D-glucose 6-phosphate + NADP(+) = 6-phospho-D-glucono-1,5-lactone + NADPH + H(+) [RHEA:15841]
Step 2 of 3: 6-phosphogluconolactonase (EC 3.1.1.31). Genes: pgl (SSRG_04793, D9XQA6)
  6-phospho-D-glucono-1,5-lactone + H2O = 6-phospho-D-gluconate + H(+) [RHEA:12556]
Step 3 of 3: phosphogluconate dehydrogenase (NADP(+)-dependent, decarboxylating) (EC 1.1.1.44). Genes: SSRG_05727 (D9Y0N2)
  6-phospho-D-gluconate + NADP(+) = D-ribulose 5-phosphate + CO2 + NADPH [RHEA:10116]

Pathway: pentose phosphate pathway (carbohydrate degradation) in Streptomyces griseoflavus Tu4000.
